Streptomyces lincolnensis NRRL 2936
===================================

Carbohydrate-active enzymes of this genome, by CAZy family (locus or protein name [GenBank protein]).
Taxonomy ID: 1915
Lineage: cellular organisms; Bacteria; Bacillati; Actinomycetota; Actinomycetes; Kitasatosporales; Streptomycetaceae; Streptomyces
Glycoside Hydrolases (GH) in 241 proteins; GlycosylTransferases (GT) in 81 proteins; Polysaccharide Lyases (PL) in 23 proteins; Carbohydrate Esterases (CE) in 25 proteins; Auxiliary Activitys (AA) in 7 proteins; Carbohydrate-Binding Modules (CBM) in 106 proteins

GH1
  SLINC_2922 [ANS65146.1]
  SLINC_3224 [ANS65448.1]
  SLINC_0194 [ANS62418.1]
  SLINC_8052 (fragment) [ANS70276.1]
  SLINC_8054 (fragment) [ANS70278.1]
  SLINC_8188 [ANS70412.1]
GH2
  SLINC_7719 [ANS69943.1]
  SLINC_6409 [ANS68633.1]
  SLINC_7080 [ANS69304.1]
  SLINC_0651 [ANS62875.1]
  SLINC_7345 [ANS69569.1]
  SLINC_6657 [ANS68881.1]
GH2+CBMnc+GH2
  SLINC_6844 [ANS69068.1]
GH3
  SLINC_6473 [ANS68697.1]
  SLINC_5629 [ANS67853.1]
  SLINC_1308 [ANS63532.1]
  SLINC_2738 [ANS64962.1]
  SLINC_6470 [ANS68694.1]
  SLINC_8125 [ANS70349.1]
  SLINC_5116 [ANS67340.1]
  SLINC_1502 [ANS63726.1]
  SLINC_3178 [ANS65402.1]
GH3+CBM2
  SLINC_6734 [ANS68958.1]
GH3+CBM6
  SLINC_3375 [ANS65599.1]
  SLINC_6100 [ANS68324.1]
GH4
  SLINC_7085 [ANS69309.1]
  SLINC_3085 [ANS65309.1]
GH5
  SLINC_0697 [ANS62921.1]
  SLINC_7771 [ANS69995.1]
  SLINC_8289 (fragment) [ANS70513.1]
  SLINC_6472 [ANS68696.1]
GH5+CBM2
  SLINC_1228 [ANS63452.1]
  SLINC_3798 [ANS66022.1]
GH5+CBM46
  SLINC_8278 [ANS70502.1]
GH6
  SLINC_5805 [ANS68029.1]
  SLINC_3259 [ANS65483.1]
  SLINC_1637 [ANS63861.1]
  SLINC_8286 [ANS70510.1]
GH6+CBM3
  SLINC_6735 [ANS68959.1]
GH10
  SLINC_1549 [ANS63773.1]
GH10+CBM13
  SLINC_1319 [ANS63543.1]
GH10+CBM13+GH62
  SLINC_4525 [ANS66749.1]
GH10+CBM2
  SLINC_5118 [ANS67342.1]
GH10+GH62
  SLINC_8287 [ANS70511.1]
GH11
  SLINC_8093 [ANS70317.1]
GH12
  SLINC_6107 [ANS68331.1]
  SLINC_8275 [ANS70499.1]
  SLINC_0625 [ANS62849.1]
GH12+CBM2
  SLINC_6733 [ANS68957.1]
GH13
  SLINC_5862 [ANS68086.1]
  SLINC_2557 [ANS64781.1]
  SLINC_5861 [ANS68085.1]
  SLINC_0622 [ANS62846.1]
  SLINC_0423 [ANS62647.1]
  SLINC_2556 [ANS64780.1]
  SLINC_0422 [ANS62646.1]
  SLINC_4400 [ANS66624.1]
  SLINC_6559 [ANS68783.1]
  SLINC_1229 [ANS63453.1]
GH13+CBM41+CBM41+CBM48+GH13
  SLINC_2554 [ANS64778.1]
GH15
  SLINC_0558 [ANS62782.1]
  SLINC_2038 [ANS64262.1]
  SLINC_2095 [ANS64319.1]
  SLINC_0978 [ANS63202.1]
  SLINC_0739 [ANS62963.1]
GH16
  SLINC_6761 [ANS68985.1]
GH16+CBM6
  SLINC_7067 [ANS69291.1]
GH18
  SLINC_4935 [ANS67159.1]
  SLINC_1619 [ANS63843.1]
GH19
  SLINC_0527 [ANS62751.1]
GH20
  SLINC_7353 [ANS69577.1]
  SLINC_5243 [ANS67467.1]
  SLINC_3349 [ANS65573.1]
GH23
  SLINC_3998 [ANS66222.1]
GH25
  SLINC_2109 [ANS64333.1]
  SLINC_5889 [ANS68113.1]
  SLINC_8002 [ANS70226.1]
GH27+CBM13
  SLINC_8276 [ANS70500.1]
GH27+CBM35
  SLINC_0473 [ANS62697.1]
GH28
  SLINC_6630 [ANS68854.1]
GH29
  SLINC_0829 [ANS63053.1]
  SLINC_8365 [ANS70589.1]
  SLINC_7087 [ANS69311.1]
  SLINC_7354 [ANS69578.1]
GH29+CBM13
  SLINC_8285 [ANS70509.1]
GH30
  SLINC_2555 [ANS64779.1]
  SLINC_3271 [ANS65495.1]
GH30+CBM13
  SLINC_0852 [ANS63076.1]
  SLINC_7884 [ANS70108.1]
GH30+CBM32+CBM32
  SLINC_8127 [ANS70351.1]
GH31
  SLINC_3373 [ANS65597.1]
  SLINC_1577 [ANS63801.1]
  SLINC_6109 [ANS68333.1]
GH32
  SLINC_0371 [ANS62595.1]
  SLINC_8126 [ANS70350.1]
  SLINC_8055 [ANS70279.1]
  SLINC_0367 [ANS62591.1]
GH32+CBM38
  SLINC_8120 [ANS70344.1]
GH33
  neuraminidase [ANS69200.1]
  SLINC_2914 [ANS65138.1]
GH35
  SLINC_2616 [ANS64840.1]
  SLINC_7619 [ANS69843.1]
  SLINC_2338 [ANS64562.1]
  SLINC_7618 [ANS69842.1]
  SLINC_2769 [ANS64993.1]
GH36
  SLINC_8280 [ANS70504.1]
  SLINC_7591 [ANS69815.1]
  SLINC_7210 [ANS69434.1]
GH38
  SLINC_7355 (fragment) [ANS69579.1]
  SLINC_6478 [ANS68702.1]
  SLINC_8079 [ANS70303.1]
  SLINC_7086 [ANS69310.1]
GH39
  SLINC_3533 [ANS65757.1]
  SLINC_1974 [ANS64198.1]
GH39+CBM35+CBM35+CBM35
  SLINC_1172 [ANS63396.1]
  SLINC_1352 [ANS63576.1]
GH39+CBM35+CBMnc+CBM35
  SLINC_7596 [ANS69820.1]
GH42
  SLINC_8267 [ANS70491.1]
  SLINC_0812 [ANS63036.1]
  SLINC_6386 [ANS68610.1]
  SLINC_7885 [ANS70109.1]
  SLINC_8231 [ANS70455.1]
  SLINC_8281 [ANS70505.1]
  SLINC_6105 [ANS68329.1]
  SLINC_7554 [ANS69778.1]
GH43
  SLINC_0290 [ANS62514.1]
  SLINC_2759 [ANS64983.1]
  SLINC_2772 [ANS64996.1]
  SLINC_6640 [ANS68864.1]
GH43+CBM13
  SLINC_2758 [ANS64982.1]
  SLINC_6641 [ANS68865.1]
  SLINC_6689 [ANS68913.1]
GH43+CBM35+CBM35
  SLINC_0656 [ANS62880.1]
GH43+CBM42
  SLINC_6515 [ANS68739.1]
  SLINC_3667 [ANS65891.1]
  SLINC_6688 [ANS68912.1]
  SLINC_7414 [ANS69638.1]
GH43+CBM6
  SLINC_8277 [ANS70501.1]
GH43+CBM91
  SLINC_8187 [ANS70411.1]
  SLINC_2165 [ANS64389.1]
  SLINC_8288 [ANS70512.1]
  SLINC_6621 [ANS68845.1]
  SLINC_8279 [ANS70503.1]
  SLINC_1553 [ANS63777.1]
GH43+CBM91+CBM13
  SLINC_8337 [ANS70561.1]
GH43+GH43
  SLINC_0303 [ANS62527.1]
  SLINC_2154 [ANS64378.1]
GH51
  SLINC_2770 [ANS64994.1]
  SLINC_1099 [ANS63323.1]
  SLINC_1785 [ANS64009.1]
  SLINC_8334 [ANS70558.1]
GH53
  SLINC_0851 [ANS63075.1]
  SLINC_4958 [ANS67182.1]
  SLINC_0660 [ANS62884.1]
GH62
  SLINC_8357 (fragment) [ANS70581.1]
GH63
  SLINC_2883 [ANS65107.1]
  SLINC_1347 [ANS63571.1]
GH64
  SLINC_8028 [ANS70252.1]
GH65
  SLINC_7909 [ANS70133.1]
  SLINC_7830 [ANS70054.1]
GH67
  SLINC_6388 [ANS68612.1]
GH74
  SLINC_0652 [ANS62876.1]
  SLINC_6104 [ANS68328.1]
GH74+CBM2
  SLINC_6965 [ANS69189.1]
GH75
  SLINC_0766 [ANS62990.1]
  SLINC_6970 [ANS69194.1]
GH77
  SLINC_3073 [ANS65297.1]
GH78
  SLINC_7497 [ANS69721.1]
  SLINC_7473 (fragment) [ANS69697.1]
  SLINC_7641 [ANS69865.1]
GH84
  SLINC_6481 [ANS68705.1]
GH88
  SLINC_8103 [ANS70327.1]
GH92
  SLINC_4812 [ANS67036.1]
GH93
  SLINC_8232 [ANS70456.1]
GH95
  SLINC_0293 [ANS62517.1]
  SLINC_6106 [ANS68330.1]
  SLINC_0472 [ANS62696.1]
  SLINC_8101 [ANS70325.1]
GH95+CBM13
  SLINC_8359 [ANS70583.1]
GH97
  SLINC_8102 [ANS70326.1]
  SLINC_4440 [ANS66664.1]
GH114
  SLINC_2508 [ANS64732.1]
GH115
  SLINC_1223 [ANS63447.1]
GH121
  SLINC_0859 [ANS63083.1]
GH127
  SLINC_0854 [ANS63078.1]
GH135
  SLINC_2509 [ANS64733.1]
GH136
  SLINC_0709 [ANS62933.1]
  SLINC_0556 [ANS62780.1]
GH141
  SLINC_8034 [ANS70258.1]
GH141+CBM108
  SLINC_0212 (fragment) [ANS62436.1]
GH146
  SLINC_1206 [ANS63430.1]
  SLINC_0853 [ANS63077.1]
  SLINC_8282 [ANS70506.1]
GH154
  SLINC_8022 [ANS70246.1]
  SLINC_6644 [ANS68868.1]
GH171
  SLINC_1928 [ANS64152.1]
GH176
  SLINC_0623 [ANS62847.1]
  SLINC_2884 [ANS65108.1]
  SLINC_6228 [ANS68452.1]
GH178
  SLINC_2653 [ANS64877.1]
GH184
  SLINC_5520 [ANS67744.1]
GHnc
  SLINC_5562 [ANS67786.1]
  SLINC_3133 [ANS65357.1]
  SLINC_0078 [ANS62302.1]
  SLINC_0329 [ANS62553.1]
  SLINC_3103 [ANS65327.1]
  SLINC_2666 [ANS64890.1]
  SLINC_5188 [ANS67412.1]
  SLINC_2317 [ANS64541.1]
  SLINC_2068 [ANS64292.1]
  SLINC_5415 [ANS67639.1]
  SLINC_1230 [ANS63454.1]
GHnc+CBM50
  SLINC_3518 [ANS65742.1]
  SLINC_2012 [ANS64236.1]
  SLINC_7340 [ANS69564.1]
GT1
  SLINC_7590 (fragment) [ANS69814.1]
  SLINC_5838 [ANS68062.1]
  SLINC_0863 [ANS63087.1]
  SLINC_7776 [ANS70000.1]
  SLINC_6579 [ANS68803.1]
  SLINC_7773 [ANS69997.1]
  SLINC_5452 [ANS67676.1]
GT2
  SLINC_6403 [ANS68627.1]
  SLINC_3257 [ANS65481.1]
  SLINC_3451 [ANS65675.1]
  SLINC_5803 [ANS68027.1]
  SLINC_6330 [ANS68554.1]
  SLINC_5353 [ANS67577.1]
  SLINC_1970 [ANS64194.1]
  SLINC_6494 [ANS68718.1]
  SLINC_2996 [ANS65220.1]
  SLINC_6329 [ANS68553.1]
  SLINC_0551 [ANS62775.1]
  SLINC_3284 [ANS65508.1]
  SLINC_5267 [ANS67491.1]
  SLINC_3391 [ANS65615.1]
  SLINC_7751 [ANS69975.1]
  SLINC_4152 [ANS66376.1]
  SLINC_3051 [ANS65275.1]
  SLINC_8156 [ANS70380.1]
  SLINC_5355 [ANS67579.1]
  SLINC_1614 [ANS63838.1]
  SLINC_1002 [ANS63226.1]
  SLINC_3392 [ANS65616.1]
  SLINC_3390 [ANS65614.1]
  SLINC_2987 [ANS65211.1]
  SLINC_8309 [ANS70533.1]
  SLINC_5263 [ANS67487.1]
  SLINC_4658 [ANS66882.1]
  SLINC_6686 [ANS68910.1]
  SLINC_0943 [ANS63167.1]
GT4
  SLINC_5559 [ANS67783.1]
  SLINC_5842 (fragment) [ANS68066.1]
  SLINC_7041 [ANS69265.1]
  SLINC_8323 (fragment) [ANS70547.1]
  SLINC_2783 [ANS65007.1]
  SLINC_2464 [ANS64688.1]
  SLINC_1601 [ANS63825.1]
  SLINC_7343 [ANS69567.1]
  [inverting] GDP-α-D-lincosamide: ergothioneine β-D-lincosaminyltransferase (SLINC_0253) [ANS62477.1]
  SLINC_1710 [ANS63934.1]
  SLINC_8149 [ANS70373.1]
  SLINC_2655 [ANS64879.1]
  SLINC_2511 [ANS64735.1]
  SLINC_2041 [ANS64265.1]
  SLINC_3130 [ANS65354.1]
  SLINC_1603 [ANS63827.1]
  SLINC_6378 [ANS68602.1]
  SLINC_4541 [ANS66765.1]
  SLINC_8141 [ANS70365.1]
  SLINC_3125 [ANS65349.1]
  SLINC_3916 [ANS66140.1]
GT8
  SLINC_5259 [ANS67483.1]
GT20
  SLINC_3863 [ANS66087.1]
GT28
  SLINC_2414 [ANS64638.1]
GT35
  SLINC_5864 [ANS68088.1]
GT39
  SLINC_1191 [ANS63415.1]
  SLINC_3578 [ANS65802.1]
GT51
  SLINC_5423 [ANS67647.1]
  SLINC_4668 [ANS66892.1]
  SLINC_4253 [ANS66477.1]
  SLINC_3298 [ANS65522.1]
GT81
  SLINC_3862 [ANS66086.1]
GT87
  SLINC_2677 [ANS64901.1]
  SLINC_0799 [ANS63023.1]
GT89
  SLINC_3141 [ANS65365.1]
GT119
  SLINC_2415 [ANS64639.1]
  SLINC_3013 [ANS65237.1]
  SLINC_4298 [ANS66522.1]
  SLINC_5707 [ANS67931.1]
GT121
  SLINC_3127 [ANS65351.1]
GTnc
  SLINC_1971 [ANS64195.1]
  SLINC_4727 [ANS66951.1]
  SLINC_7193 [ANS69417.1]
  SLINC_3439 [ANS65663.1]
PL1
  SLINC_2161 [ANS64385.1]
  SLINC_7757 [ANS69981.1]
  SLINC_2158 [ANS64382.1]
  SLINC_2168 [ANS64392.1]
  SLINC_4361 [ANS66585.1]
PL1+CE8
  SLINC_2164 [ANS64388.1]
  SLINC_3967 [ANS66191.1]
PL3
  SLINC_0624 [ANS62848.1]
  SLINC_1187 [ANS63411.1]
  SLINC_2152 [ANS64376.1]
PL4
  SLINC_6642 [ANS68866.1]
PL7
  SLINC_2819 [ANS65043.1]
PL8
  SLINC_5976 [ANS68200.1]
PL9
  SLINC_0657 [ANS62881.1]
  SLINC_2153 [ANS64377.1]
  SLINC_2156 [ANS64380.1]
  SLINC_4439 [ANS66663.1]
  SLINC_7400 [ANS69624.1]
PL11
  SLINC_6964 [ANS69188.1]
PL12
  SLINC_8146 [ANS70370.1]
PL26
  SLINC_1722 [ANS63946.1]
PL38
  SLINC_8105 [ANS70329.1]
PL42
  SLINC_7649 [ANS69873.1]
CE1+CBM2
  SLINC_1186 [ANS63410.1]
CE4
  SLINC_7498 [ANS69722.1]
  SLINC_4486 [ANS66710.1]
  SLINC_7380 [ANS69604.1]
CE4+GT2
  SLINC_3365 [ANS65589.1]
CE5
  SLINC_8010 [ANS70234.1]
CE7
  SLINC_6381 [ANS68605.1]
  SLINC_0790 [ANS63014.1]
CE8
  SLINC_2160 [ANS64384.1]
  SLINC_2159 [ANS64383.1]
CE9
  SLINC_3868 [ANS66092.1]
CE12
  SLINC_0658 [ANS62882.1]
  SLINC_6643 [ANS68867.1]
  SLINC_0659 [ANS62883.1]
  SLINC_2162 [ANS64386.1]
CE14
  SLINC_5348 [ANS67572.1]
  SLINC_0238 [ANS62462.1]
  SLINC_5508 [ANS67732.1]
CEnc+CBM13
  SLINC_8360 [ANS70584.1]
  SLINC_8283 [ANS70507.1]
CEnc+CEnc
  SLINC_1007 [ANS63231.1]
AA10
  SLINC_6536 [ANS68760.1]
  SLINC_1983 [ANS64207.1]
  SLINC_3253 [ANS65477.1]
  SLINC_8348 [ANS70572.1]
  SLINC_0130 [ANS62354.1]
AA10+CBM2
  SLINC_6736 [ANS68960.1]
  SLINC_6380 [ANS68604.1]
CBM2
  SLINC_0129 [ANS62353.1]
  SLINC_6665 [ANS68889.1]
CBM2+GH18
  SLINC_5767 [ANS67991.1]
CBM2+GH48
  SLINC_6966 [ANS69190.1]
CBM2+GH6
  SLINC_6967 [ANS69191.1]
CBM3+GHnc
  SLINC_6405 [ANS68629.1]
CBM4+GH9
  SLINC_7720 [ANS69944.1]
CBM6
  SLINC_6999 [ANS69223.1]
CBM6+CBM13
  SLINC_8338 [ANS70562.1]
  SLINC_8341 [ANS70565.1]
CBM11+GH3
  SLINC_5968 [ANS68192.1]
CBM13
  SLINC_8358 [ANS70582.1]
  SLINC_8339 [ANS70563.1]
  SLINC_0654 [ANS62878.1]
CBM13+CE2
  SLINC_8284 [ANS70508.1]
CBM13+CEnc
  SLINC_1318 [ANS63542.1]
CBM13+GH141
  SLINC_8347 [ANS70571.1]
CBM13+GH43
  SLINC_0860 [ANS63084.1]
CBM13+GH54
  SLINC_8340 [ANS70564.1]
CBM13+GH62
  SLINC_8336 [ANS70560.1]
  SLINC_8398 [ANS70622.1]
  SLINC_1320 [ANS63544.1]
CBM13+GH74
  SLINC_4524 [ANS66748.1]
CBM16+GH18
  SLINC_5394 [ANS67618.1]
CBM32
  SLINC_8292 [ANS70516.1]
  SLINC_8017 [ANS70241.1]
CBM32+GH29+CBM13
  SLINC_0207 [ANS62431.1]
CBM32+GH53
  SLINC_0655 [ANS62879.1]
CBM35
  SLINC_3870 [ANS66094.1]
CBM42
  SLINC_4526 [ANS66750.1]
  SLINC_2214 [ANS64438.1]
CBM46
  SLINC_8290 [ANS70514.1]
CBM48+GH13
  SLINC_5859 [ANS68083.1]
  SLINC_0419 [ANS62643.1]
  SLINC_6554 [ANS68778.1]
  SLINC_6560 [ANS68784.1]
  SLINC_0425 [ANS62649.1]
  SLINC_5877 [ANS68101.1]
CBM50
  SLINC_7211 [ANS69435.1]
  SLINC_3519 [ANS65743.1]
CBM50+GHnc
  SLINC_4964 [ANS67188.1]
CBM63
  SLINC_0653 [ANS62877.1]
  SLINC_2818 [ANS65042.1]
CBM108+CBM108
  SLINC_6631 [ANS68855.1]
CBMnc
  SLINC_3482 [ANS65706.1]
  SLINC_7724 [ANS69948.1]
  SLINC_7715 [ANS69939.1]
  SLINC_1503 [ANS63727.1]
CBMnc+GH92
  SLINC_6389 [ANS68613.1]